Pathway: D-Amino acid metabolism - Burkholderia dolosa
KEGG pathway bdl00470
Organism: Burkholderia dolosa (Prokaryotes > Bacteria > Betaproteobacteria > Burkholderia)
Projected from a reference pathway through KEGG orthologs, so not all of it need apply to this organism.
Class: Metabolism > Metabolism of other amino acids

Hydroxyproline degradation, trans-4-hydroxy-L-proline => 2-oxoglutarate (module M00948, complete in this genome):
Step 1: Hydroxyproline <=> cis-4-Hydroxy-D-proline (R03296, EC 5.1.1.8). Catalysed by 4-hydroxyproline epimerase: AK34_4213.
Step 2: cis-4-Hydroxy-D-proline => 1-Pyrroline-4-hydroxy-2-carboxylate. cis-4-Hydroxy-D-proline + Acceptor <=> 1-Pyrroline-4-hydroxy-2-carboxylate + Reduced acceptor (R11428, EC 1.5.99.-). Catalysed by D-hydroxyproline dehydrogenase subunit beta: AK34_4212; D-hydroxyproline dehydrogenase subunit alpha: AK34_4210; D-hydroxyproline dehydrogenase subunit gamma: AK34_4211, AK34_5411.
Step 3: 1-Pyrroline-4-hydroxy-2-carboxylate => 2,5-Dioxopentanoate. 1-Pyrroline-4-hydroxy-2-carboxylate + H2O <=> 2,5-Dioxopentanoate + Ammonia (R02280, EC 3.5.4.22). Catalysed by 1-pyrroline-4-hydroxy-2-carboxylate deaminase: AK34_4214.
Step 4: 2,5-Dioxopentanoate => 2-Oxoglutarate. 2,5-Dioxopentanoate + NADP+ + H2O <=> 2-Oxoglutarate + NADPH + H+ (R00264, EC 1.2.1.26). Catalysed by 2,5-dioxopentanoate dehydrogenase: AK34_3310, AK34_4216.

D-Arginine racemization, D-arginine => L-arginine (module M00947, partly present):
Step 1: D-Arginine => 5-Guanidino-2-oxopentanoate. Reaction R11018. No gene is listed for this step.
Step 2: 5-Guanidino-2-oxopentanoate => L-Arginine. 5-Guanidino-2-oxopentanoate + NADH + H+ + Ammonia <=> L-Arginine + NAD+ + H2O (R11031, EC 1.4.1.25). Catalysed by L-arginine dehydrogenase: AK34_2328. Alternatively: 5-Guanidino-2-oxopentanoate + NADPH + H+ + Ammonia <=> L-Arginine + NADP+ + H2O (R11032, EC 1.4.1.25). Catalysed by L-arginine dehydrogenase: AK34_2328.

Further reactions:
- D-Ornithine <=> 5-Amino-2-oxopentanoic acid. D-Ornithine + 2-Oxo acid <=> 5-Amino-2-oxopentanoic acid + D-Amino acid (R02459, EC 2.6.1.21). Catalysed by D-alanine transaminase: AK34_216.
- D-Arginine <=> 5-Guanidino-2-oxopentanoate. D-Arginine + 2-Oxo acid <=> 5-Guanidino-2-oxopentanoate + D-Amino acid (R02924, EC 2.6.1.21). Catalysed by D-alanine transaminase: AK34_216.
- L-Arginine <=> D-Arginine (R00567, EC 5.1.1.10). Catalysed by amino-acid racemase: AK34_964.
- L-Alanine <=> D-Alanine (R00401, EC 5.1.1.1). Catalysed by alanine racemase: alr (AK34_1068), alr (AK34_4278).
- D-Alanine <=> Pyruvate. D-Alanine + 2-Oxoglutarate <=> Pyruvate + D-Glutamate (R01148, EC 2.6.1.21). Catalysed by D-alanine transaminase: AK34_216.
- D-Alanine => D-Alanyl-D-alanine. ATP + 2 D-Alanine <=> ADP + Orthophosphate + D-Alanyl-D-alanine (R01150, EC 6.3.2.4). Catalysed by D-alanine-D-alanine ligase: AK34_2581.
- D-Alanine <=> Pyruvate. D-Amino acid + Pyruvate <=> 2-Oxo acid + D-Alanine (R01344, EC 2.6.1.21). Catalysed by D-alanine transaminase: AK34_216.
- L-Aspartate <=> D-Aspartate (R00491, EC 5.1.1.13). Catalysed by aspartate racemase: AK34_4263.
- L-Glutamine <=> D-Glutamine (R00579, EC 5.1.1.10). Catalysed by amino-acid racemase: AK34_964.
- D-Glutamine => D-Glutamate. D-Glutamine + H2O <=> D-Glutamate + Ammonia (R01579, EC 3.5.1.2). Catalysed by glutaminase: glsA (AK34_3577).
- D-Glutamate => UDP-N-acetylmuramoyl-L-alanyl-D-glutamate. ATP + UDP-N-acetylmuramoyl-L-alanine + D-Glutamate <=> ADP + Orthophosphate + UDP-N-acetylmuramoyl-L-alanyl-D-glutamate (R02783, EC 6.3.2.9). Catalysed by UDP-N-acetylmuramoylalanine--D-glutamate ligase: murD (AK34_2585).
- L-Glutamate <=> D-Glutamate (R00260, EC 5.1.1.3). Catalysed by glutamate racemase: murI (AK34_920).
- L-Serine <=> D-Serine (R00589, EC 5.1.1.10). Catalysed by amino-acid racemase: AK34_964.
- L-Ornithine <=> D-Ornithine (R00672, EC 5.1.1.10). Catalysed by amino-acid racemase: AK34_964.
- D-Phenylalanine => Phenylpyruvate. D-Phenylalanine + H2O + Quinone <=> Phenylpyruvate + Ammonia + Hydroquinone (R01374, EC 1.4.5.1). Catalysed by D-amino-acid dehydrogenase: AK34_2111.
- D-Phenylalanine <=> Phenylpyruvate. D-Phenylalanine + 2-Oxoglutarate <=> Phenylpyruvate + D-Glutamate (R01582, EC 2.6.1.21). Catalysed by D-alanine transaminase: AK34_216.
- L-Cysteine <=> D-Cysteine (R00903, EC 5.1.1.10). Catalysed by amino-acid racemase: AK34_964.
- LL-2,6-Diaminoheptanedioate <=> meso-2,6-Diaminoheptanedioate (R02735, EC 5.1.1.7). Catalysed by diaminopimelate epimerase: dapF (AK34_26).
- meso-2,6-Diaminoheptanedioate => L-Lysine. meso-2,6-Diaminoheptanedioate <=> L-Lysine + CO2 (R00451, EC 4.1.1.20). Catalysed by diaminopimelate decarboxylase: lysA (AK34_3622).
- L-Lysine <=> D-Lysine (R00460, EC 5.1.1.10). Catalysed by amino-acid racemase: AK34_964.
- D-Lysine => 6-Amino-2-oxohexanoate. D-Lysine + 2-Oxo acid <=> 6-Amino-2-oxohexanoate + D-Amino acid (R02851, EC 2.6.1.21). Catalysed by D-alanine transaminase: AK34_216.

Modules complete in this genome:
- Hydroxyproline degradation, trans-4-hydroxy-L-proline => 2-oxoglutarate (M00948)
